CDP-diacylglycerol biosynthesis in Lysobacter arseniciresistens ZS79

Class: Phospholipid metabolism. Proteins placed by automatic annotation (unreviewed entries).

Sub-pathway: CDP-diacylglycerol from sn-glycerol 3-phosphate
Step 1 of 3: glycerol-3-phosphate 1-O-acyltransferase (EC 2.3.1.15). Genes: N799_11885 (A0A0A0ET54)
  sn-glycerol 3-phosphate + an acyl-CoA = a 1-acyl-sn-glycero-3-phosphate + CoA [RHEA:15325]
Step 3 of 3: phosphatidate cytidylyltransferase (EC 2.7.7.41). Genes: N799_13730 (A0A0A0F2M5)
  a 1,2-diacyl-sn-glycero-3-phosphate + CTP + H(+) = a CDP-1,2-diacyl-sn-glycerol + diphosphate [RHEA:16229]
